DNA replication in Mucilaginibacter rubeus

Class: Genetic information processing. Proteins placed by automatic annotation (unreviewed entries).

Member: ribonucleoside-diphosphate reductase (EC 1.17.4.1). Genes: DEO27_029390 (A0A5C1I7D4), DEO27_029385 (A0A5C1I8P3)
  a 2'-deoxyribonucleoside 5'-diphosphate + [thioredoxin]-disulfide + H2O = a ribonucleoside 5'-diphosphate + [thioredoxin]-dithiol [RHEA:23252]
